Lysosome - Leptidea sinapis (Wood White)
KEGG pathway lsin04142
Organism: Leptidea sinapis (Wood White) (Eukaryotes > Animals > Insects > Lepidoptera)
Genes are placed on KEGG's reference pathway by orthology. The organism may not use every step.
Class: Cellular Processes > Transport and catabolism

[Genes]
Chc (126974162): clathrin heavy chain [K04646]
AP-2alpha (126976492): AP-2 complex subunit alpha [K11824]
AP-2mu (126972812): AP-2 complex subunit mu [K11826]
AP-2sigma (126965129): AP-2 complex subunit sigma [K11827]
garnet (126971153): AP-3 complex subunit delta [K12396]
rb (126965275): AP-3 complex subunit beta-2 isoform X1 [K12397]
carmine (126965701): AP-3 complex subunit mu-1 [K12398]
or (126968499): AP-3 complex subunit sigma-2 [K12399]
Blos1 (126977820): biogenesis of lysosome-related organelles complex 1 subunit 1 [K20185]
Blos2 (126969452): biogenesis of lysosome-related organelles complex 1 subunit 2 [K16750]
126973539: uncharacterized protein LOC126973539 [K20186]
Muted (126969611): biogenesis of lysosome-related organelles complex 1 subunit 5 [K20187]
Dysb (126970023): dysbindin protein homolog [K20189]
Snap29 (126974017): synaptosomal-associated protein 29 [K08509]
Syx17 (126976021): uncharacterized protein LOC126976021 isoform X1 [K08491]
126968221: formylglycine-generating enzyme [K13444; EC 1.8.3.7]
126968084: cation-dependent mannose-6-phosphate receptor-like [K10089]
AP-1gamma (126972628): AP-1 complex subunit gamma-1 isoform X1 [K12391]
AP-1-2beta (126967074): AP-1 complex subunit beta-1 [K12392]
AP-1mu (126970839): AP-1 complex subunit mu-1 [K12393]
AP-1sigma (126974361): AP-1 complex subunit sigma-2 isoform X1 [K12394]
Gga (126979596): ADP-ribosylation factor-binding protein GGA3 [K12404]
Vps29 (126967390): vacuolar protein sorting-associated protein 29 [K18467]
Vps35 (126969887): vacuolar protein sorting-associated protein 35 [K18468]
Vps26 (126976113): vacuolar protein sorting-associated protein 26B-like [K18466]
Rab7 (126965744): ras-related protein Rab-7a [K07897; EC 3.6.5.2]
126971103: uncharacterized protein LOC126971103 [K23282]
126966705: V-type proton ATPase catalytic subunit A [K02145; EC 7.1.2.2]
Vha55 (126977257): V-type proton ATPase subunit B [K02147]
Vha44 (126968412): V-type proton ATPase subunit C [K02148]
126968834: V-type proton ATPase subunit D-like [K02149]
126974138: V-type proton ATPase subunit D [K02149]
Vha26 (126970537): V-type proton ATPase subunit E [K02150]
Vha14-1 (126975730): V-type proton ATPase subunit F [K02151]
Vha13 (126967430): V-type proton ATPase subunit G [K02152]
VhaSFD (126977478): V-type proton ATPase subunit H isoform X1 [K02144]
126967158: V-type proton ATPase 116 kDa subunit a 1-like isoform X1 [K02154]
Vha100-2 (126968628): V-type proton ATPase 116 kDa subunit a 1 [K02154]
Vha100-1 (126976681): V-type proton ATPase 116 kDa subunit a 1 isoform X1 [K02154]
126979033: V-type proton ATPase 116 kDa subunit a 1-like isoform X1 [K02154]
VhaPPA1-1 (126977073): V-type proton ATPase 21 kDa proteolipid subunit c'' [K03661]
VATPc (126977028): V-type proton ATPase 16 kDa proteolipid subunit c [K02155]
VhaAC39-1 (126968968): V-type proton ATPase subunit d [K02146]
126973372: V-type proton ATPase subunit e 2-like [K02153]
126973374: V-type proton ATPase subunit e 2-like [K02153]
126973603: uncharacterized protein LOC126973603 [K03662]
VhaAC45 (126973607): V-type proton ATPase subunit S1 [K03662]
rogdi (126966535): protein rogdi isoform X1 [K24628]
Rbcn-3B (126975049): WD repeat-containing protein 7 [K24738]
mtd (126971093): oxidation resistance protein 1 isoform X1 [K25442]
126979913: uncharacterized protein LOC126979913 isoform X1 [K06528]
126976194: uncharacterized protein LOC126976194 [K28774]
126965023: CD63 antigen-like [K06497]
126965532: leukocyte surface antigen CD53-like [K06497]
126965604: CD63 antigen-like [K06497]
126965666: CD63 antigen-like [K06497]
126965835: CD63 antigen-like isoform X1 [K06497]
126966756: 23 kDa integral membrane protein-like [K06497]
126970425: uncharacterized protein LOC126970425 [K06497]
Vamp7 (126973806): vesicle-associated membrane protein 7 [K08515]
126973807: vesicle-associated membrane protein 7-like [K08515]
Arl8 (126979313): ADP-ribosylation factor-like protein 8 [K07955]
Vps11 (126965934): vacuolar protein sorting-associated protein 11 homolog isoform X1 [K20179]
Vps16A (126966701): vacuolar protein sorting-associated protein 16 homolog [K20180]
dor (126979134): vacuolar protein sorting-associated protein 18 homolog isoform X1 [K20181]
car (126974188): vacuolar protein sorting-associated protein 33A [K20182]
Vps39 (126974070): vam6/Vps39-like protein [K20183]
lt (126969623): vacuolar protein sorting-associated protein 41 homolog [K20184]
126970026: kxDL motif-containing protein CG10681 [K20818]
BORCS5 (126974666): BLOC-1-related complex subunit 5 [K20819]
BORCS6 (126973911): BLOC-1-related complex subunit 6 [K20820]
BORCS7 (126967674): uncharacterized protein LOC126967674 [K20821]
126976431: BLOC-1-related complex subunit 8 homolog [K20822]
TOR1 (126973760): serine/threonine-protein kinase Tor-like [K07203; EC 2.7.11.1]
mTor (126973762): serine/threonine-protein kinase mTOR [K07203; EC 2.7.11.1]
raptor (126969619): regulatory-associated protein of mTOR isoform X1 [K07204]
Lst8 (126978457): target of rapamycin complex subunit lst8 [K08266]
RagA-B (126965865): ras-related GTP-binding protein A [K16185]
RagC-D (126969359): ras-related GTP-binding protein D [K16186]
Lamtor1 (126970901): uncharacterized protein LOC126970901 [K20397]
Lamtor2 (126966951): ragulator complex protein LAMTOR2 homolog [K20398]
Lamtor3 (126973929): ragulator complex protein LAMTOR3 homolog [K04370]
126969915: MTOR-associated protein MEAK7 isoform X1 [K27947]
Mitf (126979715): microphthalmia-associated transcription factor isoform X1 [K09105]
anchor (126970140): integral membrane protein GPR155 [K28455]
FIG4 (126971573): polyphosphoinositide phosphatase isoform X1 [K22913; EC 3.1.3.-]
126969751: heparan-alpha-glucosaminide N-acetyltransferase-like [K10532; EC 2.3.1.78]
Hgsnat (126976959): heparan-alpha-glucosaminide N-acetyltransferase isoform X1 [K10532; EC 2.3.1.78]
126976591: mucolipin-3-like [K04994]
126975841: lysosomal-associated transmembrane protein 4A isoform X1 [K12387]
Cln7 (126974445): major facilitator superfamily domain-containing protein 8 [K12307]
ClC-b (126969416): H(+)/Cl(-) exchange transporter 7 isoform X1 [K05016]
126971672: osteopetrosis-associated transmembrane protein 1 isoform X1 [K23863]
126967761: two pore channel protein 1-like isoform X1 [K16896]
126968058: NPC intracellular cholesterol transporter 1 homolog 1b-like [K12385]
Npc1a (126973850): NPC intracellular cholesterol transporter 1 isoform X1 [K12385]
126964619: ecdysteroid-regulated 16 kDa protein-like [K13443]
126966764: MD-2-related lipid-recognition protein-like [K13443]
126966962: uncharacterized protein LOC126966962 [K13443]
126972372: ecdysteroid-regulated 16 kDa protein-like [K13443]
126967753: cholesterol transporter ABCA5-like [K05648]
Vps13 (126967068): intermembrane lipid transfer protein Vps13 isoform X1 [K19525]
Osbp (126966539): oxysterol-binding protein 1 isoform X1 [K20456]
126968669: oxysterol-binding protein-related protein 1 isoform X1 [K20174]
126969983: oxysterol-binding protein-related protein 6-like [K20463]
Ent1 (126971617): equilibrative nucleoside transporter 3 [K15014]
Ent2 (126979537): equilibrative nucleoside transporter 1 isoform X1 [K15014]
126965457: proton-coupled amino acid transporter-like protein pathetic [K14209]
126970640: proton-coupled amino acid transporter-like protein pathetic [K14209]
126970644: proton-coupled amino acid transporter-like protein CG1139 [K14209]
126970646: proton-coupled amino acid transporter-like protein pathetic [K14209]
126976080: proton-coupled amino acid transporter-like protein pathetic [K14209]
126976104: proton-coupled amino acid transporter-like protein pathetic isoform X1 [K14209]
126977012: proton-coupled amino acid transporter-like protein CG1139 [K14209]
126977014: proton-coupled amino acid transporter-like protein pathetic [K14209]
126977016: proton-coupled amino acid transporter-like protein CG1139 [K14209]
126977019: proton-coupled amino acid transporter-like protein pathetic [K14209]
126978350: proton-coupled amino acid transporter 4-like [K14209]
126978396: proton-coupled amino acid transporter-like protein pathetic isoform X1 [K14209]
path (126978555): proton-coupled amino acid transporter-like protein pathetic [K14209]
126978922: proton-coupled amino acid transporter-like protein CG1139 [K14209]
126979052: proton-coupled amino acid transporter-like protein CG1139 [K14209]
126979053: proton-coupled amino acid transporter-like protein CG1139 isoform X1 [K14209]
126979057: proton-coupled amino acid transporter-like protein CG1139 [K14209]
Ctns (126977061): cystinosin homolog isoform X1 [K12386]
MFS10 (126966237): sialin [K12301]
Picot (126972799): putative inorganic phosphate cotransporter isoform X1 [K12301]
CtsB (126979235): cathepsin B [K01363; EC 3.4.22.1]
CatD (126974964): lysosomal aspartic protease [K01379; EC 3.4.23.5]
126976053: putative cysteine proteinase CG12163 [K01373; EC 3.4.22.41]
Bcp (126974972): cathepsin L [K01365; EC 3.4.22.15]
126978161: cathepsin O-like [K01374; EC 3.4.22.42]
126973143: lysosomal alpha-glucosidase-like isoform X1 [K12316; EC 3.2.1.20]
126976578: lysosomal alpha-glucosidase-like isoform X1 [K12316; EC 3.2.1.20]
126966747: lysosomal acid glucosylceramidase-like [K01201; EC 3.2.1.45]
126966769: lysosomal acid glucosylceramidase-like isoform X1 [K01201; EC 3.2.1.45]
126966830: lysosomal acid glucosylceramidase-like isoform X1 [K01201; EC 3.2.1.45]
126966844: lysosomal acid glucosylceramidase-like [K01201; EC 3.2.1.45]
126970591: lysosomal acid glucosylceramidase-like [K01201; EC 3.2.1.45]
126970994: alpha-N-acetylgalactosaminidase isoform X1 [K01204; EC 3.2.1.49]
Naglu (126978097): alpha-N-acetylglucosaminidase [K01205; EC 3.2.1.50]
126975938: beta-glucuronidase [K01195; EC 3.2.1.31]
Fuca (126966509): tissue alpha-L-fucosidase [K01206; EC 3.2.1.51]
Hexo1 (126971773): chitooligosaccharidolytic beta-N-acetylglucosaminidase isoform X1 [K12373; EC 3.2.1.52]
Hexo2 (126972445): chitooligosaccharidolytic beta-N-acetylglucosaminidase [K12373; EC 3.2.1.52]
126977952: beta-hexosaminidase subunit beta-like [K12373; EC 3.2.1.52]
beta-Man (126972329): beta-mannosidase [K01192; EC 3.2.1.25]
126974461: lysosomal alpha-mannosidase-like [K12311; EC 3.2.1.24]
126974698: lysosomal alpha-mannosidase-like isoform X1 [K12311; EC 3.2.1.24]
126973172: hyaluronidase A-like isoform X1 [K01197; EC 3.2.1.35]
126965004: arylsulfatase B-like [K01135; EC 3.1.6.12]
126965016: arylsulfatase B-like isoform X1 [K01135; EC 3.1.6.12]
126965068: arylsulfatase J-like [K01135; EC 3.1.6.12]
126975866: arylsulfatase I isoform X1 [K01135; EC 3.1.6.12]
126975679: N-acetylglucosamine-6-sulfatase-like [K01137; EC 3.1.6.14]
126975680: N-acetylglucosamine-6-sulfatase-like [K01137; EC 3.1.6.14]
126975681: N-acetylglucosamine-6-sulfatase-like [K01137; EC 3.1.6.14]
Ids (126976972): iduronate 2-sulfatase [K01136; EC 3.1.6.13]
Sgsh (126969631): N-sulphoglucosamine sulphohydrolase [K01565; EC 3.10.1.1]
126964664: lipase 1-like [K01052; EC 3.1.1.13]
126965104: lipase 3-like [K01052; EC 3.1.1.13]
126965140: lipase 3-like [K01052; EC 3.1.1.13]
126965193: lipase 1-like [K01052; EC 3.1.1.13]
126969967: lipase 3-like [K01052; EC 3.1.1.13]
126970830: gastric triacylglycerol lipase-like isoform X1 [K01052; EC 3.1.1.13]
126971903: lipase 1-like [K01052; EC 3.1.1.13]
126972821: lipase 3-like [K01052; EC 3.1.1.13]
126972911: lipase 3-like [K01052; EC 3.1.1.13]
126978630: lipase 3-like [K01052; EC 3.1.1.13]
126978631: lipase 3-like [K01052; EC 3.1.1.13]
126978927: lipase 3-like [K01052; EC 3.1.1.13]
126979112: lipase 1-like [K01052; EC 3.1.1.13]
126979113: lipase 1-like [K01052; EC 3.1.1.13]
126969120: phospholipase A2 group XV-like isoform X1 [K06129; EC 3.1.1.5]
DNaseII (126968067): deoxyribonuclease-2-alpha [K01158; EC 3.1.22.1]
126966055: lysosomal acid phosphatase-like isoform X1 [K14410; EC 3.1.3.2]
126972652: venom acid phosphatase Acph-1-like [K14410; EC 3.1.3.2]
126978983: prostatic acid phosphatase-like isoform X1 [K14410; EC 3.1.3.2]
126966388: sphingomyelin phosphodiesterase isoform X1 [K12350; EC 3.1.4.12]
126975224: N(4)-(Beta-N-acetylglucosaminyl)-L-asparaginase- like [K01444; EC 3.5.1.26]
Sap-r (126965511): uncharacterized protein LOC126965511 isoform X1 [K12382]
Ppt1 (126972485): palmitoyl-protein thioesterase 1 [K01074; EC 3.1.2.22]
Ppt2 (126979927): lysosomal thioesterase PPT2 homolog isoform X1 [K01074; EC 3.1.2.22]
126972575: lipopolysaccharide-induced tumor necrosis factor-alpha factor homolog
126973811: lipopolysaccharide-induced tumor necrosis factor-alpha factor-like
126973812: lipopolysaccharide-induced tumor necrosis factor-alpha factor homolog
126978695: LITAF domain-containing protein-like
